Organism: Maribacter algicola. Proteins placed by automatic annotation (unreviewed entries).

Sub-pathway: L-homocysteine from S-adenosyl-L-homocysteine
Step 1 of 1: adenosylhomocysteinase (EC 3.13.2.1). Genes: ahcY (DZC72_07165, A0A3R8Q5R0)
  S-adenosyl-L-homocysteine + H2O = L-homocysteine + adenosine [RHEA:21708]

Pathway: L-homocysteine biosynthesis (amino-acid biosynthesis) in Maribacter algicola.
